XMP biosynthesis via de novo pathway in Finegoldia magna ATCC 29328

Class: Purine metabolism. Proteins placed by automatic annotation (unreviewed entries).

Sub-pathway: XMP from IMP
Step 1 of 1: IMP dehydrogenase (EC 1.1.1.205). Genes: guaB (FMG_0309, B0S0R0)
  IMP + NAD(+) + H2O = XMP + NADH + H(+) [RHEA:11708]
